MapMan bin: amino acid metabolism > synthesis > central amino acid metabolism > alanine > alanine-glyoxylate aminotransferase
Species: Physcomitrium patens
Database: MapMan bin assignment (MapMan 3, cosmoss V1.6)
Identifier: 13.1.1.3.11
Parent bin: amino acid metabolism > synthesis > central amino acid metabolism > alanine

Genes assigned to this bin (5):
- Pp1s19_25V6.1
- Pp1s32_198V6.1
- Pp1s369_6V6.1
- Pp1s51_23V6.1
- Pp1s59_117V6.1
